# Inositol phosphate metabolism - Pyrobaculum neutrophilum
KEGG pathway tne00562
Organism: Pyrobaculum neutrophilum (Prokaryotes > Archaea > Thermoproteota > Pyrobaculum)
Projected from a reference pathway through KEGG orthologs, so not all of it need apply to this organism.
Class: Metabolism > Carbohydrate metabolism

Reactions
  1D-myo-Inositol 3-phosphate => myo-Inositol. 1D-myo-Inositol 3-phosphate + H2O <=> myo-Inositol + Orthophosphate (R01187, EC 3.1.3.25). Catalysed by myo-inositol-1(or 4)-monophosphatase: Tneu_1670.
  Inositol 1-phosphate => myo-Inositol. Inositol 1-phosphate + H2O <=> myo-Inositol + Orthophosphate (R01185, EC 3.1.3.25). Catalysed by myo-inositol-1(or 4)-monophosphatase: Tneu_1670.
  Glycerone phosphate => D-Glyceraldehyde 3-phosphate. D-Glyceraldehyde 3-phosphate <=> Glycerone phosphate (R01015, EC 5.3.1.1). Catalysed by triosephosphate isomerase (TIM): Tneu_0616.
  myo-Inositol 4-phosphate => myo-Inositol. myo-Inositol 4-phosphate + H2O <=> myo-Inositol + Orthophosphate (R01186, EC 3.1.3.25). Catalysed by myo-inositol-1(or 4)-monophosphatase: Tneu_1670.
  D-Glucose 6-phosphate <=> 1D-myo-Inositol 3-phosphate (R07324, EC 5.5.1.4). Catalysed by myo-inositol-1-phosphate synthase: Tneu_0738.
